A KEGG organism pathway
Organism: Neobacillus phoenicis (Prokaryotes > Bacteria > Bacilli > Neobacillus)
Derived from the reference map by orthology, which does not show that the pathway is active here.
Only part of this genome's gene assignments is listed here.

[Reaction sequence 1 (genes listed for only part of it)]
Step 1: Glycine + Lipoylprotein => [Protein]-S8-aminomethyldihydrolipoyllysine + CO2. Reaction R03425.
Step 2: [Protein]-S8-aminomethyldihydrolipoyllysine + Tetrahydrofolate <=> Dihydrolipoylprotein + 5,10-Methylenetetrahydrofolate + Ammonia (R04125, EC 2.1.2.10). Catalysed by glycine cleavage system T protein (aminomethyltransferase): gcvT (AA0X95_11170).
Step 3: Dihydrolipoylprotein => Lipoylprotein. Dihydrolipoylprotein + NAD+ <=> Lipoylprotein + NADH + H+ (R03815, EC 1.8.1.4). Catalysed by dihydrolipoyl dehydrogenase: lpdA (AA0X95_11475), lpdA (AA0X95_21885).
Step 4: From the substrate of step 2: Glycine + Tetrahydrofolate => Ammonia + 5,10-Methylenetetrahydrofolate. Glycine + Tetrahydrofolate + NAD+ <=> 5,10-Methylenetetrahydrofolate + Ammonia + CO2 + NADH + H+ (R01221, EC 1.4.1.27). Catalysed by dihydrolipoyl dehydrogenase: lpdA; glycine cleavage system T protein (aminomethyltransferase): gcvT; glycine cleavage system H protein: gcvH (AA0X95_07705).

[Further reactions]
  L-Serine => Pyruvate. L-Serine <=> Pyruvate + Ammonia (R00220, EC 4.3.1.19). Catalysed by threonine dehydratase: ilvA (AA0X95_16005), ilvA (AA0X95_27065).
  L-Threonine => 2-Oxobutanoate. L-Threonine <=> 2-Oxobutanoate + Ammonia (R00996, EC 4.3.1.19). Catalysed by threonine dehydratase: ilvA.

The pathway described above: Glycine, serine and threonine metabolism - Neobacillus phoenicis
KEGG pathway npg00260
Class: Metabolism > Amino acid metabolism
